Organism: Cucumis sativus
Source: MapMan bin assignment (MapMan store resource 536)

Genes assigned to this bin (1):
- csav3_6g021640

MapMan bin: Protein biosynthesis > ribosome biogenesis > small ribosomal subunit (SSU) > SSU processome > pre-40S ribosomal subunit nuclear assembly > assembly factor (FAP7/AAK6)
Identifier: 17.1.3.2.1.15
Parent bin: Protein biosynthesis > ribosome biogenesis > small ribosomal subunit (SSU) > SSU processome > pre-40S ribosomal subunit nuclear assembly
